EMBL GEMs Trichococcus ilyis: Oxidative Phosphorylation
Organism: Trichococcus ilyis
5 reactions and 6 genes.
The model file names no subsystems; reactions are grouped by the subsystem or pathway that their identifiers have in BiGG, VMH, KEGG or MetaCyc, so a group may be only a fragment of its pathway.

- ATP [cytosol] + H2O [cytosol] + Calcium [extracellular space] -> ADP [cytosol] + Calcium [cytosol] + H+ [cytosol] + Phosphate [cytosol]. Calcium transport via ABC system (EC 3.6.3.8), encoded by WP_084253747.1.
- Ubiquinone-8 + Succinate -> Fumarate + Ubiquinol-8 in the cytosol. Succinate dehydrogenase (irreversible), no gene assigned.
- H+ + Nicotinamide adenine dinucleotide phosphate - reduced + Oxidized thioredoxin -> Nicotinamide adenine dinucleotide phosphate + Reduced thioredoxin in the cytosol. Thioredoxin reductase (NADPH) (EC 1.8.1.9), encoded by WP_068620590.1 or WP_068620924.1 or WP_068623920.1 or WP_068624172.1 or WP_084253811.1.
- 2 H+ [cytosol] + 2 Ferricytochrome c [cytosol] + Ubiquinol [cytosol] -> 2 H+ [extracellular space] + 2 Ferrocytochrome c C42H53FeN8O6S2 [cytosol] + Ubiquinone [cytosol]. CYO1a, no gene assigned.
- 0.5 O2 + 2 Ferrocytochrome c C42H53FeN8O6S2 -> H2O + 2 Ferricytochrome c in the cytosol. CYO1b, no gene assigned.